CDP-diacylglycerol biosynthesis in Kordiimonas lacus

Class: Phospholipid metabolism. Proteins placed by automatic annotation (unreviewed entries).

Sub-pathway: CDP-diacylglycerol from sn-glycerol 3-phosphate
Step 3 of 3: phosphatidate cytidylyltransferase (EC 2.7.7.41). Genes: SAMN04488071_1056 (A0A1G6WEI3)
  a 1,2-diacyl-sn-glycero-3-phosphate + CTP + H(+) = a CDP-1,2-diacyl-sn-glycerol + diphosphate [RHEA:16229]
